Organism: Zea mays NC358
Source: MaizeGDB_E2P2_NC358 E2P2 pathway table (computationally predicted pathway/genome database)

Steps:
1. α-D-galactopyranose + ATP => H+ + α-D-galactose 1-phosphate + ADP (EC 2.7.1.6)
   enzyme: galactokinase, encoded by Zm00037ab063640
2. H+ + α-D-galactose 1-phosphate + UTP => UDP-α-D-galactose + diphosphate (EC 2.7.7.10, 2.7.7.64)
   enzyme: UTP--hexose-1-phosphate uridylyltransferase, encoded by Zm00037ab177070, Zm00037ab218130, Zm00037ab229260, Zm00037ab239880, Zm00037ab277080, Zm00037ab355440
3. UDP-α-D-galactose <=> UDP-α-D-glucose (EC 5.1.3.2)
   enzyme: UDP-glucose 4-epimerase, encoded by Zm00037ab017220, Zm00037ab042860, Zm00037ab098010, Zm00037ab323560

Genes (11): Zm00037ab063640, Zm00037ab177070, Zm00037ab218130, Zm00037ab229260, Zm00037ab239880, Zm00037ab277080, Zm00037ab355440, Zm00037ab017220, Zm00037ab042860, Zm00037ab098010, Zm00037ab323560

The pathway described above is: D-galactose detoxification

Identifier: PWY-3821
Synonyms: UDP-D-galatose biosynthesis (from D-galactose)
Pathway class: Detoxification
Linked pathways: UDP-α-D-glucose -> UDP-α-D-xylose biosynthesis -> sucrose biosynthesis I (from photosynthesis)
Evidence in the reference record: computational

Summary (from the reference record of this pathway):
Even at low concentrations, free galactose and its derivatives are toxic to plants. This has been shown to be due to the inhibition of incorporation of glucose into cellulose, which in turns results in an inhibition of elongation of growth. However the molecular basis galactose toxicity is unclear. Feeding inhibitory concentrations of external galactose to intact roots is linked to an increase in galactose-1-phosphate but a decrease of UDP-galactose. It was shown that galactose-1-phosphate can act as a competitive inhibitor of UTP:glucose-1-phosphate uridyl transferase thereby inhibiting the formation of UDP-glucose, a precursor of cellulose biosynthesis (note that it was subsequently argued that the concentration of galactose-1-phosphate used in the experiment is unlikely to be physiological [PMID 9225860]. Other studies using galactose-resistant cell lines offered UDP-galactose as the main toxic metabolite (resistant lines were characterized by increased levels of UDP-galactose-4-epimerase). Irrespective of the exact mode of toxicity, plants must exercise a tight control over the levels of free galactose and its phosphorylated derivatives. Although galactose degradation is often understood to occur via the transfer of the UDP moiety of UDP-glucose to galactose-1-phosphate to form UDP-galactose (Leloir pathway, see galactose degradation I (Leloir pathway)), the degradation of galactose has also been shown in plants to occur via the conversion of galactose-1-phosphate to UDP-galactose by an uridyltransferase using UTP as uridine diphosphate source. The uridylation of galactose-1-phosphate is followed by the epimerization of UDP-galactose into UDP-glucose which is thought to play a central role as 'branch point' metabolite (formation of glucose-1-phosphate for energy needs, synthesis of transportable sucrose, or cell-wall synthesis in developing seedlings).
